A KEGG organism pathway
Organism: Nocardia wallacei (Prokaryotes > Bacteria > Actinomycetota > Nocardia)
Derived from the reference map by orthology, which does not show that the pathway is active here.

## Genes
  NWFMUON74_54540: hypothetical protein [K08300; EC 3.1.26.12]
  eno (NWFMUON74_10570): enolase [K01689; EC 4.2.1.11]
  pnp (NWFMUON74_22790): polyribonucleotide nucleotidyltransferase [K00962; EC 2.7.7.8]
  deaD (NWFMUON74_13000): ATP-dependent RNA helicase DeaD [K05592; EC 5.6.2.7]
  recQ (NWFMUON74_15760): ATP-dependent DNA helicase RecQ [K03654; EC 5.6.2.4]
  NWFMUON74_54270: ATP-dependent DNA helicase RecQ [K03654; EC 5.6.2.4]
  NWFMUON74_03210: hypothetical protein [K03628]
  rho (NWFMUON74_59740): transcription termination factor Rho [K03628]
  rnj (NWFMUON74_23050): ribonuclease J [K12574; EC 3.1.-.-]
  NWFMUON74_37530: hypothetical protein [K04043]
  dnaK (NWFMUON74_68220): chaperone protein DnaK [K04043]
  groL (NWFMUON74_62840): 60 kDa chaperonin [K04077; EC 5.6.1.7]
  groL1 (NWFMUON74_66980): 60 kDa chaperonin 1 [K04077; EC 5.6.1.7]
  ppk (NWFMUON74_20610): polyphosphate kinase [K00937; EC 2.7.4.1]
  NWFMUON74_71430: poly(A) polymerase PcnA [K00974; EC 2.7.7.72, 3.1.3.-, 3.1.4.-]

Name of this pathway: RNA degradation - Nocardia wallacei
KEGG pathway nwl03018
Class: Genetic Information Processing > Folding, sorting and degradation
